Organism: Micromonas commoda
Source: MapMan bin assignment (PLAZA 5.0)

Genes assigned to this bin (1):
- MCO11G941

MapMan bin: Coenzyme metabolism > tetrahydrofolate metabolism > tetrahydrofolate deformylase (PURU)
Identifier: 7.5.9
Parent bin: Coenzyme metabolism > tetrahydrofolate metabolism
